A KEGG organism pathway
Organism: Candidatus Endolissoclinum faulkneri L2 (Prokaryotes > Bacteria > Alphaproteobacteria > Endolissoclinum)
Genes are placed on KEGG's reference pathway by orthology. The organism may not use every step.

Reaction sequence 1:
(1) 3-Phospho-D-glycerate <=> 3-Phosphonooxypyruvate. 3-Phospho-D-glycerate + NAD+ <=> 3-Phosphonooxypyruvate + NADH + H+ (R01513, EC 1.1.1.95). Catalysed by D-3-phosphoglycerate dehydrogenase / 2-oxoglutarate reductase: A1OE_1478.
(2) 3-Phosphonooxypyruvate <=> O-Phospho-L-serine. O-Phospho-L-serine + 2-Oxoglutarate <=> 3-Phosphonooxypyruvate + L-Glutamate (R04173, EC 2.6.1.52). Catalysed by phosphoserine aminotransferase: A1OE_319.
(3) O-Phospho-L-serine => L-Serine. O-Phospho-L-serine + H2O <=> L-Serine + Orthophosphate (R00582, EC 3.1.3.3). Catalysed by phosphoserine phosphatase: serB (A1OE_1299).

Reaction sequence 2:
(1) Glycine + Lipoylprotein <=> [Protein]-S8-aminomethyldihydrolipoyllysine + CO2 (R03425, EC 1.4.4.2). Catalysed by glycine cleavage system P protein (glycine dehydrogenase): gcvP (A1OE_8).
(2) [Protein]-S8-aminomethyldihydrolipoyllysine + Tetrahydrofolate <=> Dihydrolipoylprotein + 5,10-Methylenetetrahydrofolate + Ammonia (R04125, EC 2.1.2.10). Catalysed by glycine cleavage system T protein (aminomethyltransferase): gcvT (A1OE_10).
(3) Dihydrolipoylprotein => Lipoylprotein. Dihydrolipoylprotein + NAD+ <=> Lipoylprotein + NADH + H+ (R03815, EC 1.8.1.4). Catalysed by dihydrolipoyl dehydrogenase: lpdA (A1OE_1469), lpdA (A1OE_722).
(4) From the substrate of step 2: Glycine + Tetrahydrofolate => Ammonia + 5,10-Methylenetetrahydrofolate. Glycine + Tetrahydrofolate + NAD+ <=> 5,10-Methylenetetrahydrofolate + Ammonia + CO2 + NADH + H+ (R01221, EC 1.4.1.27). Catalysed by glycine cleavage system P protein (glycine dehydrogenase): gcvP; dihydrolipoyl dehydrogenase: lpdA; glycine cleavage system T protein (aminomethyltransferase): gcvT; glycine cleavage system H protein: gcvH (A1OE_9).

Reaction sequence 3 (genes listed for only part of it):
(1) L-Aspartate => 4-Phospho-L-aspartate. ATP + L-Aspartate <=> ADP + 4-Phospho-L-aspartate (R00480, EC 2.7.2.4). Catalysed by aspartate kinase: A1OE_132.
(2) 4-Phospho-L-aspartate => L-Aspartate 4-semialdehyde. L-Aspartate 4-semialdehyde + Orthophosphate + NADP+ <=> 4-Phospho-L-aspartate + NADPH + H+ (R02291, EC 1.2.1.11). Catalysed by aspartate-semialdehyde dehydrogenase: asd (A1OE_57).
(3) L-Aspartate 4-semialdehyde <=> L-Homoserine. L-Homoserine + NAD+ <=> L-Aspartate 4-semialdehyde + NADH + H+ (R01773, EC 1.1.1.3). Catalysed by homoserine dehydrogenase: A1OE_1265. Alternatively: L-Homoserine + NADP+ <=> L-Aspartate 4-semialdehyde + NADPH + H+ (R01775, EC 1.1.1.3). Catalysed by homoserine dehydrogenase: A1OE_1265.
(4) L-Homoserine => O-Phospho-L-homoserine. Reaction R01771. No gene is listed for this step.
(5) O-Phospho-L-homoserine => L-Threonine. Reaction R01466. No gene is listed for this step.

Further reactions:
Glycine <=> L-Serine. 5,10-Methylenetetrahydrofolate + Glycine + H2O <=> Tetrahydrofolate + L-Serine (R00945, EC 2.1.2.1). Catalysed by glycine hydroxymethyltransferase: A1OE_841.
L-Allothreonine => L-2-Amino-3-oxobutanoic acid. L-Allothreonine + NADP+ <=> L-2-Amino-3-oxobutanoic acid + NADPH + H+ (R10851, EC 1.1.1.381). Catalysed by 3-hydroxy acid dehydrogenase / malonic semialdehyde reductase: A1OE_745.
L-Serine => Phosphatidylserine. CDP-diacylglycerol + L-Serine <=> CMP + Phosphatidylserine (R01800, EC 2.7.8.8). Catalysed by CDP-diacylglycerol---serine O-phosphatidyltransferase: pssA (A1OE_883).
2-Phospho-D-glycerate <=> 3-Phospho-D-glycerate (R01518, EC 5.4.2.12). Catalysed by 2,3-bisphosphoglycerate-independent phosphoglycerate mutase: gpmI (A1OE_708).

This pathway is Glycine, serine and threonine metabolism - Candidatus Endolissoclinum faulkneri L2.
KEGG pathway thal00260
Class: Metabolism > Amino acid metabolism

Serine is derived from 3-phospho-D-glycerate, an intermediate of glycolysis, and glycine is derived from serine. Threonine is an essential amino acid, which animals cannot synthesize. In bacteria and plants, threonine is derived from aspartate.

Modules complete in this genome:
Serine biosynthesis, glycerate-3P => serine (M00020)
Glycine cleavage system (M00621)
